Organism: Volvox carteri
Source: VcarteriCyc enzyme list, placed on PMN pathways by enzyme name (computationally predicted pathway/genome database)

Reaction steps:
1. ATP + L-aspartate + L-glutamine + H2O => AMP + diphosphate + L-asparagine + L-glutamate + H+ (EC 6.3.5.4)
   enzyme: L-aspartate:L-glutamine amido-ligase (AMP-forming), encoded by Vocar.0005s0347, Vocar.0001s1255, Vocar.0013s0043, Vocar.0056s0004, Vocar.0018s0161

Genes (5): Vocar.0005s0347, Vocar.0001s1255, Vocar.0013s0043, Vocar.0056s0004, Vocar.0018s0161

This is the pathway L-asparagine biosynthesis I

Identifier: ASPARAGINE-BIOSYNTHESIS
Pathway class: L-asparagine Biosynthesis
Part of: superpathway of L-asparagine biosynthesis; superpathway of aspartate and asparagine biosynthesis
Linked pathways: L-aspartate -> L-aspartate biosynthesis
Evidence in the reference record: experimental

Summary (from the reference record of this pathway):
In addition to be a building block for protein synthesis, asparagine, along with glutamate, glutamine, and aspartate are used to transport nitrogen through out the plant, and they represent 70% total free amino acids in Arabidopsis. Nitrogen is first assimilated from the soil into glutamine and glutamate via glutamine synthetase and glutamate synthase, and later into aspartate and asparagine via aspartate aminotransferase and asparagine synthetase. There are six genes in Arabidopsis that encode aspartate aminotransferase, two for the cytosolic isoform (ASP2 and ASP4), two (ASP5 and AtAAT) for the chloroplast, one (ASP1) for mitochondrial, and one (ASP3) for peroxisomal. ASP2 encodes the major cytosolic isoform. It is responsible for synthesizing the bulk of aspartate in the light, which supplies the precursor for asparagine synthesis in the dark[PMID 12068109]. The chloroplast, mitochondrial and peroxisomal isoforms, along with malate dehydrogenase, are predicted to be involved in shuttling reducing powers (NADH) between subcellular compartments via the malate-aspartate shuttle[PMID 16623902]. There are three genes in Arabidopsis encoding asparagine synthetase. ASN1 and ASN2 are the predominantly expressed genes, and they are mainly detected in the shoots. ASN1 is indicated to be involved in asparagine synthesis in the dark, for nitrogen storage and transport. ASN2 is predicted to be involved in asparagine synthesis in the light, for protein biosynthesis, or for ammonia detoxification under ammonia rich conditions[PMID 9881155].
